Viral life cycle - HIV-1 - Escherichia albertii
KEGG pathway eal03250
Organism: Escherichia albertii (Prokaryotes > Bacteria > Enterobacteria > Escherichia)
Projected from a reference pathway through KEGG orthologs, so not all of it need apply to this organism.
Only part of this genome's gene assignments is listed here.
Class: Genetic Information Processing > Information processing in viruses

[Genes]
ppiA (EAKF1_ch2601): peptidyl-prolyl cis-trans isomerase A (rotamase A) [K03767; EC 5.2.1.8]
